DTDP-L-rhamnose biosynthesis in Marinifilum flexuosum

Class: Carbohydrate biosynthesis. Proteins placed by automatic annotation (unreviewed entries).

Member: dTDP-4-dehydrorhamnose 3,5-epimerase (EC 5.1.3.13). Genes: BXY64_2615 (A0A419X482)
  dTDP-4-dehydro-6-deoxy-alpha-D-glucose = dTDP-4-dehydro-beta-L-rhamnose [RHEA:16969]
Member: dTDP-4-dehydrorhamnose reductase (EC 1.1.1.133). Genes: BXY64_2616 (A0A419X438), BXY64_1634 (A0A419XA20)
  dTDP-beta-L-rhamnose + NADP(+) = dTDP-4-dehydro-beta-L-rhamnose + NADPH + H(+) [RHEA:21796]
